A KEGG organism pathway
Organism: Rhopilema esculentum (Eukaryotes > Animals > other Eumetazoa > Cnidarians)
Genes are placed on KEGG's reference pathway by orthology. The organism may not use every step.
Only part of this genome's gene assignments is listed here.

Reaction sequence 1 (genes listed for only part of it)
1) L-Glutamate => 4-Aminobutanoate. Reaction R00261.
2) 4-Aminobutanoate <=> Succinate semialdehyde. 4-Aminobutanoate + 2-Oxoglutarate <=> Succinate semialdehyde + L-Glutamate (R01648, EC 2.6.1.19). Catalysed by 4-aminobutyrate aminotransferase / (S)-3-amino-2-methylpropionate transaminase: 135692251, 135692252.
3) Succinate semialdehyde => Succinate. Succinate semialdehyde + NAD+ + H2O <=> Succinate + NADH + H+ (R00713, EC 1.2.1.24). Catalysed by succinate-semialdehyde dehydrogenase: 135684394, 135684753.

Further reactions
  L-Glutamate <=> Ammonia + 2-Oxoglutarate. L-Glutamate + NAD+ + H2O <=> 2-Oxoglutarate + Ammonia + NADH + H+ (R00243, EC 1.4.1.3). Catalysed by glutamate dehydrogenase (NAD(P)+): 135682723.
  L-Glutamine + 2-Oxoglutarate => L-Glutamate. 2 L-Glutamate + NAD+ <=> L-Glutamine + 2-Oxoglutarate + NADH + H+ (R00093, EC 1.4.1.14). Catalysed by glutamate synthase (NADH): 135685722.
  L-Glutamate <=> Ammonia + 2-Oxoglutarate. L-Glutamate + NADP+ + H2O <=> 2-Oxoglutarate + Ammonia + NADPH + H+ (R00248, EC 1.4.1.3, 1.4.1.4). Catalysed by glutamate dehydrogenase (NAD(P)+): 135682723; glutamate dehydrogenase (NADP+): 135686388.
  L-Glutamate => L-Glutamine. ATP + L-Glutamate + Ammonia <=> ADP + Orthophosphate + L-Glutamine (R00253, EC 6.3.1.2). Catalysed by glutamine synthetase: 135694451, 135694841, 135694845.
  L-Glutamine => Ammonia + L-Glutamate. L-Glutamine + H2O <=> L-Glutamate + Ammonia (R00256, EC 6.3.5.5). Catalysed by carbamoyl-phosphate synthase / aspartate carbamoyltransferase / dihydroorotase: 135688841.
  Ammonia => Carbamoyl phosphate. 2 ATP + Ammonia + CO2 + H2O <=> 2 ADP + Orthophosphate + Carbamoyl phosphate (R00149, EC 6.3.4.16). Catalysed by carbamoyl-phosphate synthase (ammonia): 135681610.
  L-Glutamine => Carbamoyl phosphate. 2 ATP + L-Glutamine + HCO3- + H2O <=> 2 ADP + Orthophosphate + L-Glutamate + Carbamoyl phosphate (R00575, EC 6.3.5.5). Catalysed by carbamoyl-phosphate synthase / aspartate carbamoyltransferase / dihydroorotase: 135688841.
  2-Oxoglutaramate => 2-Oxoglutarate. 2-Oxoglutaramate + H2O <=> 2-Oxoglutarate + Ammonia (R00269, EC 3.5.1.3). Catalysed by omega-amidase: 135684522, 135684523.
  L-Glutamine => D-Glucosamine 6-phosphate. L-Glutamine + D-Fructose 6-phosphate <=> L-Glutamate + D-Glucosamine 6-phosphate (R00768, EC 2.6.1.16). Catalysed by glutamine---fructose-6-phosphate transaminase (isomerizing): 135680904, 135680907.
  L-Glutamine => 5-Phosphoribosylamine. 5-Phosphoribosylamine + Diphosphate + L-Glutamate <=> L-Glutamine + 5-Phospho-alpha-D-ribose 1-diphosphate + H2O (R01072, EC 2.4.2.14). Catalysed by amidophosphoribosyltransferase: 135686372.
  (S)-1-Pyrroline-5-carboxylate <=> L-Glutamate. (S)-1-Pyrroline-5-carboxylate + NAD+ + 2 H2O <=> L-Glutamate + NADH + H+ (R00707, EC 1.2.1.88). Catalysed by 1-pyrroline-5-carboxylate dehydrogenase: 135687977.
  (S)-1-Pyrroline-5-carboxylate <=> L-Glutamate. (S)-1-Pyrroline-5-carboxylate + NADP+ + 2 H2O <=> L-Glutamate + NADPH + H+ (R00708, EC 1.2.1.88). Catalysed by 1-pyrroline-5-carboxylate dehydrogenase: 135687977.
  L-Alanine <=> Pyruvate. L-Alanine + 2-Oxoglutarate <=> Pyruvate + L-Glutamate (R00258, EC 2.6.1.2). Catalysed by alanine transaminase: 135691433.
  L-Alanine => Pyruvate. L-Alanine + Glyoxylate <=> Pyruvate + Glycine (R00369, EC 2.6.1.44). Catalysed by alanine-glyoxylate transaminase / (R)-3-amino-2-methylpropionate-pyruvate transaminase: 135691333.
  2-Oxosuccinamate => Oxaloacetate. 2-Oxosuccinamate + H2O <=> Oxaloacetate + Ammonia (R00348, EC 3.5.1.3). Catalysed by omega-amidase: 135684522, 135684523.
  L-Aspartate <=> Oxaloacetate. L-Aspartate + 2-Oxoglutarate <=> Oxaloacetate + L-Glutamate (R00355, EC 2.6.1.1). Catalysed by aspartate aminotransferase, cytoplasmic: 135696038, 135696039; aspartate aminotransferase, mitochondrial: 135690713.
  D-Aspartate => Oxaloacetate. D-Aspartate + H2O + Oxygen <=> Oxaloacetate + Ammonia + Hydrogen peroxide (R00359, EC 1.4.3.1). Catalysed by D-aspartate oxidase: 135683416, 135683804, 135683805.
  L-Asparagine => L-Aspartate. L-Asparagine + H2O <=> L-Aspartate + Ammonia (R00485, EC 3.5.1.1). Catalysed by L-asparaginase / beta-aspartyl-peptidase: 135685668, 135685669.
  L-Aspartate <=> L-Asparagine. ATP + L-Aspartate + L-Glutamine + H2O <=> AMP + Diphosphate + L-Asparagine + L-Glutamate (R00578, EC 6.3.5.4). Catalysed by asparagine synthase (glutamine-hydrolysing): 135682472.
  L-Aspartate => N6-(1,2-Dicarboxyethyl)-AMP. GTP + IMP + L-Aspartate <=> GDP + Orthophosphate + N6-(1,2-Dicarboxyethyl)-AMP (R01135, EC 6.3.4.4). Catalysed by adenylosuccinate synthase: 135692307.
  N6-(1,2-Dicarboxyethyl)-AMP => Fumarate. N6-(1,2-Dicarboxyethyl)-AMP <=> Fumarate + AMP (R01083, EC 4.3.2.2). Catalysed by adenylosuccinate lyase: 135691823.
  L-Aspartate => N-Carbamoyl-L-aspartate. Carbamoyl phosphate + L-Aspartate <=> Orthophosphate + N-Carbamoyl-L-aspartate (R01397, EC 2.1.3.2). Catalysed by carbamoyl-phosphate synthase / aspartate carbamoyltransferase / dihydroorotase: 135688841.
  L-Aspartate => N-(L-Arginino)succinate. ATP + L-Citrulline + L-Aspartate <=> AMP + Diphosphate + N-(L-Arginino)succinate (R01954, EC 6.3.4.5). Catalysed by argininosuccinate synthase: 135693470.
  N-(L-Arginino)succinate => Fumarate. N-(L-Arginino)succinate <=> Fumarate + L-Arginine (R01086, EC 4.3.2.1). Catalysed by argininosuccinate lyase: 135684185.
  N-Acetylaspartylglutamate => N-Acetyl-L-aspartate. N-Acetylaspartylglutamate + H2O <=> N-Acetyl-L-aspartate + L-Glutamate (R10687, EC 3.4.17.21). Catalysed by glutamate carboxypeptidase II (folate hydrolase 1): 135693287, 135694927.
  N-Acetylaspartylglutamylglutamate => N-Acetylaspartylglutamate. N-Acetylaspartylglutamylglutamate + H2O <=> N-Acetylaspartylglutamate + L-Glutamate (R10688, EC 3.4.17.21). Catalysed by glutamate carboxypeptidase II (folate hydrolase 1): 135693287, 135694927.

This pathway is Alanine, aspartate and glutamate metabolism - Rhopilema esculentum.
KEGG pathway res00250
Class: Metabolism > Amino acid metabolism
